S-adenosylmethioninamine biosynthesis in Brevibacillus antibioticus

Class: Amine and polyamine biosynthesis. Proteins placed by automatic annotation (unreviewed entries).

Sub-pathway: S-adenosylmethioninamine from S-adenosyl-L-methionine
Step 1 of 1: adenosylmethionine decarboxylase (EC 4.1.1.50). Genes: speH (E8L90_03875, A0A4U2Y4P6), speD (E8L90_18970, A0A4U2Y9J8)
  S-adenosyl-L-methionine + H(+) = S-adenosyl 3-(methylsulfanyl)propylamine + CO2 [RHEA:15981]
